L-serine biosynthesis in Embleya scabrispora

Class: Amino-acid biosynthesis. Proteins placed by automatic annotation (unreviewed entries).

Sub-pathway: L-serine from 3-phospho-D-glycerate
Step 1 of 3: phosphoglycerate dehydrogenase (EC 1.1.1.95); 2-oxoglutarate reductase (EC 1.1.1.399). Genes: B4N89_08520 (A0A1T3NW37)
  (2R)-3-phosphoglycerate + NAD(+) = 3-phosphooxypyruvate + NADH + H(+) [RHEA:12641]
  (R)-2-hydroxyglutarate + NAD(+) = 2-oxoglutarate + NADH + H(+) [RHEA:49612]
Step 2 of 3: phosphoserine transaminase (EC 2.6.1.52). Genes: serC (B4N89_17325, A0A1T3P0I5)
  O-phospho-L-serine + 2-oxoglutarate = 3-phosphooxypyruvate + L-glutamate [RHEA:14329]
  4-(phosphooxy)-L-threonine + 2-oxoglutarate = (R)-3-hydroxy-2-oxo-4-phosphooxybutanoate + L-glutamate [RHEA:16573]
Step 3 of 3: phosphoserine phosphatase (EC 3.1.3.3). Genes: B4N89_23235 (A0A1T3P302)
  O-phospho-D-serine + H2O = D-serine + phosphate [RHEA:24873]
  O-phospho-L-serine + H2O = L-serine + phosphate [RHEA:21208]
